One subsystem of ecModel_batch_curated (Yeast-Species-GEMs, ec_Naumovozyma_castellii_GEM), a genome-scale metabolic model of Naumovozyma castellii: 43 reactions and 24 genes.

- ATP + D-galactose → ADP + alpha-D-galactose 1-phosphate + H+ in the cytoplasm. galactokinase (EC 2.7.1.6), encoded by G0V7Y0_NAUCC or NCAS0E01660.
- alpha-D-galactose 1-phosphate + H+ + UTP + 2.8144e-07 prot_G0VFH2 → diphosphate + UDP-D-galactose in the cytoplasm. galactose-1-phosphate uridylyltransferase (No1), encoded by NCAS0E01680.
- UDP-D-galactose → UDP-D-glucose in the cytoplasm. UDPglucose 4-epimerase (reversible) (EC 5.1.3.2, 5.1.3.3), encoded by G0VFH1_NAUCC.
- UDP-D-glucose → UDP-D-galactose in the cytoplasm. UDPglucose 4-epimerase (EC 5.1.3.2, 5.1.3.3), encoded by G0VFH1_NAUCC.
- D-glucose 1-phosphate + UDP-D-galactose + 2.8144e-07 prot_G0VFH2 → alpha-D-galactose 1-phosphate + UDP-D-glucose in the cytoplasm. UDPglucose--hexose-1-phosphate uridylyltransferase (reversible) (No1), encoded by NCAS0E01680.
- alpha-D-galactose 1-phosphate + UDP-D-glucose + 2.8144e-07 prot_G0VFH2 → D-glucose 1-phosphate + UDP-D-galactose in the cytoplasm. UDPglucose--hexose-1-phosphate uridylyltransferase (No1), encoded by NCAS0E01680.
- D-glucose 1-phosphate → D-glucose 6-phosphate in the cytoplasm. phosphoglucomutase (reversible) (EC 5.4.2.2), encoded by G0VGL0_NAUCC or G0V6A1_NAUCC.
- D-glucose 6-phosphate → D-glucose 1-phosphate in the cytoplasm. phosphoglucomutase (EC 5.4.2.2), encoded by G0VGL0_NAUCC or G0V6A1_NAUCC.
- D-glucose 1-phosphate + H+ + UTP + 6.9444e-06 prot_G0V8L6 → diphosphate + UDP-D-glucose in the cytoplasm. UTP-glucose-1-phosphate uridylyltransferase (No1), encoded by NCAS0A12570.
- diphosphate + UDP-D-glucose + 4.3745e-05 prot_G0V8L6 → D-glucose 1-phosphate + H+ + UTP in the cytoplasm. UTP-glucose-1-phosphate uridylyltransferase (reversible) (No1), encoded by NCAS0A12570.
- H+ + N-acetyl-alpha-D-glucosamine 1-phosphate + UTP → diphosphate + UDP-N-acetyl-alpha-D-glucosamine in the cytoplasm. UDP-N-acetylglucosamine diphosphorylase (EC 2.7.7.23), encoded by G0V9R0_NAUCC.
- diphosphate + UDP-N-acetyl-alpha-D-glucosamine → H+ + N-acetyl-alpha-D-glucosamine 1-phosphate + UTP in the cytoplasm. UDP-N-acetylglucosamine diphosphorylase (reversible) (EC 2.7.7.23), encoded by G0V9R0_NAUCC.
- N-acetyl-alpha-D-glucosamine 1-phosphate + 9.4482e-05 prot_G0VG84 → N-acetyl-D-glucosamine 6-phosphate in the cytoplasm. phosphoacetylglucosamine mutase (reversible) (No1), encoded by G0VG84_NAUCC.
- N-acetyl-D-glucosamine 6-phosphate + 9.4482e-05 prot_G0VG84 → N-acetyl-alpha-D-glucosamine 1-phosphate in the cytoplasm. phosphoacetylglucosamine mutase (No1), encoded by G0VG84_NAUCC.
- CoA + H+ + N-acetyl-D-glucosamine 6-phosphate + 7.3099e-06 prot_G0VD22 → acetyl-CoA + alpha-D-glucosamine 6-phosphate in the cytoplasm. N-acetylglucosamine-6-phosphate synthase (reversible) (No1), encoded by G0VD22_NAUCC.
- acetyl-CoA + alpha-D-glucosamine 6-phosphate + 7.3099e-06 prot_G0VD22 → CoA + H+ + N-acetyl-D-glucosamine 6-phosphate in the cytoplasm. N-acetylglucosamine-6-phosphate synthase (No1), encoded by G0VD22_NAUCC.
- alpha-D-glucosamine 6-phosphate + 9.4482e-05 prot_G0VG84 → alpha-D-glucosamine 1-phosphate in the cytoplasm. phosphoglucosamine mutase (reversible) (No1), encoded by G0VG84_NAUCC.
- alpha-D-glucosamine 1-phosphate + 9.4482e-05 prot_G0VG84 → alpha-D-glucosamine 6-phosphate in the cytoplasm. phosphoglucosamine mutase (No1), encoded by G0VG84_NAUCC.
- UDP-N-acetyl-alpha-D-glucosamine → pmet_r_0272 in the cytoplasm. chitin synthase (arm), encoded by G0V7Y4_NAUCC or G0VI26_NAUCC.
- pmet_r_0272 + 6.8477e-07 prot_G0V7Y4 → chitin + H+ + UDP in the cytoplasm. chitin synthase (No1), encoded by G0V7Y4_NAUCC.
- chitin [cytoplasm] + H2O [cytoplasm] → acetate [cytoplasm] + chitosan [cell envelope] + H+ [cytoplasm]. chitin deacetylase (EC 3.5.1.41), encoded by NCAS0A05950.
- pmet_r_0272 + 6.8477e-07 prot_G0VI26 → chitin + H+ + UDP in the cytoplasm. chitin synthase (No2), encoded by G0VI26_NAUCC.
- D-glucose 6-phosphate + 2.7778e-07 prot_G0VBH6 → D-fructose 6-phosphate in the cytoplasm. glucose-6-phosphate isomerase (No1), encoded by G0VBH6_NAUCC.
- D-fructose 6-phosphate + L-glutamine → alpha-D-glucosamine 6-phosphate + L-glutamate in the cytoplasm. glutamine-fructose-6-phosphate transaminase (EC 2.6.1.16), encoded by G0V6N7_NAUCC.
- D-fructose 6-phosphate + 4.2735e-07 prot_G0VBH6 → D-glucose 6-phosphate in the cytoplasm. glucose-6-phosphate isomerase (reversible) (No1), encoded by G0VBH6_NAUCC.
- D-fructose 6-phosphate + 1.9701e-06 prot_G0V782 → D-mannose 6-phosphate in the cytoplasm. mannose-6-phosphate isomerase (reversible) (No1), encoded by G0V782_NAUCC.
- D-mannose 6-phosphate + 1.3889e-05 prot_G0V782 → D-fructose 6-phosphate in the cytoplasm. mannose-6-phosphate isomerase (No1), encoded by G0V782_NAUCC.
- D-mannose 6-phosphate + 2.775e-05 prot_G0VFF5 → D-mannose 1-phosphate in the cytoplasm. phosphomannomutase (reversible) (No1), encoded by G0VFF5_NAUCC.
- D-mannose 1-phosphate + GTP + H+ → diphosphate + GDP-alpha-D-mannose in the cytoplasm. mannose-1-phosphate guanylyltransferase (EC 2.7.7.13), encoded by NCAS0J01350 or NCAS0J01350.
- D-mannose 1-phosphate + 6.3131e-05 prot_G0VFF5 → D-mannose 6-phosphate in the cytoplasm. phosphomannomutase (No1), encoded by G0VFF5_NAUCC.
- ATP + D-fructose → pmet_r_0533 in the cytoplasm. hexokinase (D-fructose:ATP) (arm), encoded by Naumovozyma_castellii@Seq_1985 or G0VF23_NAUCC or G0VHB9_NAUCC.
- pmet_r_0533 + 4.9781e-06 prot_G0VF23 → ADP + D-fructose 6-phosphate + H+ in the cytoplasm. hexokinase (D-fructose:ATP) (No1), encoded by G0VF23_NAUCC.
- pmet_r_0533 + 4.9781e-06 prot_G0VHB9 → ADP + D-fructose 6-phosphate + H+ in the cytoplasm. hexokinase (D-fructose:ATP) (No2), encoded by G0VHB9_NAUCC.
- ATP + D-glucose → pmet_r_0534 in the cytoplasm. hexokinase (D-glucose:ATP) (arm), encoded by Naumovozyma_castellii@Seq_1985 or G0VF23_NAUCC or G0VHB9_NAUCC or G0VAV0_NAUCC or G0V558_NAUCC.
- 4.9781e-06 prot_G0VF23 + pmet_r_0534 → ADP + D-glucose 6-phosphate + H+ in the cytoplasm. hexokinase (D-glucose:ATP) (No1), encoded by G0VF23_NAUCC.
- 4.9781e-06 prot_G0VHB9 + pmet_r_0534 → ADP + D-glucose 6-phosphate + H+ in the cytoplasm. hexokinase (D-glucose:ATP) (No2), encoded by G0VHB9_NAUCC.
- pmet_r_0534 + 4.9781e-06 prot_G0VAV0 → ADP + D-glucose 6-phosphate + H+ in the cytoplasm. hexokinase (D-glucose:ATP) (No3), encoded by G0VAV0_NAUCC.
- pmet_r_0534 + 4.9781e-06 prot_G0V558 → ADP + D-glucose 6-phosphate + H+ in the cytoplasm. hexokinase (D-glucose:ATP) (No4), encoded by G0V558_NAUCC.
- ATP + D-mannose → pmet_r_0535 in the cytoplasm. hexokinase (D-mannose:ATP) (arm), encoded by Naumovozyma_castellii@Seq_1985 or G0VF23_NAUCC or G0VHB9_NAUCC.
- 4.9781e-06 prot_G0VF23 + pmet_r_0535 → ADP + D-mannose 6-phosphate + H+ in the cytoplasm. hexokinase (D-mannose:ATP) (No1), encoded by G0VF23_NAUCC.
- 4.9781e-06 prot_G0VHB9 + pmet_r_0535 → ADP + D-mannose 6-phosphate + H+ in the cytoplasm. hexokinase (D-mannose:ATP) (No2), encoded by G0VHB9_NAUCC.
- alpha-D-ribose 1-phosphate(2-) → ribose-5-phosphate in the cytoplasm. phosphopentomutase (EC 5.4.2.2, 5.4.2.7), encoded by G0VGL0_NAUCC or G0V6A1_NAUCC or G0VC24_NAUCC.
- ribose-5-phosphate → alpha-D-ribose 1-phosphate(2-) in the cytoplasm. phosphopentomutase (reversible) (EC 5.4.2.2, 5.4.2.7), encoded by G0VGL0_NAUCC or G0V6A1_NAUCC or G0VC24_NAUCC.

Subsystem: Amino sugar and nucleotide sugar metabolism